A KEGG organism pathway
Organism: Eleftheria terrae (Prokaryotes > Bacteria > Betaproteobacteria > Eleftheria)
Projected from a reference pathway through KEGG orthologs, so not all of it need apply to this organism.

## Reactions
- 5-Oxopentanoate <=> Glutarate. 5-Oxopentanoate + NAD+ + H2O <=> Glutarate + NADH + H+ (R02401, EC 1.2.1.20). Catalysed by succinate-semialdehyde dehydrogenase / glutarate-semialdehyde dehydrogenase: N7L95_22870.
- Glutarate => Glutaryl-CoA. Glutarate + Succinyl-CoA <=> Glutaryl-CoA + Succinate (R13035, EC 2.8.3.-). Catalysed by glutaryl-CoA transferase: N7L95_09195.
- Glutaryl-CoA => Crotonoyl-CoA. Glutaryl-CoA + Electron-transferring flavoprotein <=> Crotonoyl-CoA + Reduced electron-transferring flavoprotein + CO2 (R02488, EC 1.3.8.6). Catalysed by glutaryl-CoA dehydrogenase: N7L95_09190.
- Crotonoyl-CoA => (S)-3-Hydroxybutanoyl-CoA. (S)-3-Hydroxybutanoyl-CoA <=> Crotonoyl-CoA + H2O (R03026, EC 4.2.1.17). Catalysed by enoyl-CoA hydratase: N7L95_09620; 3-hydroxyacyl-CoA dehydrogenase / enoyl-CoA hydratase / 3-hydroxybutyryl-CoA epimerase: N7L95_24730.
- (S)-3-Hydroxybutanoyl-CoA <=> Acetoacetyl-CoA. (S)-3-Hydroxybutanoyl-CoA + NAD+ <=> Acetoacetyl-CoA + NADH + H+ (R01975, EC 1.1.1.35). Catalysed by 3-hydroxyacyl-CoA dehydrogenase / enoyl-CoA hydratase / 3-hydroxybutyryl-CoA epimerase: N7L95_24730.
- Acetoacetyl-CoA => Acetyl-CoA. 2 Acetyl-CoA <=> CoA + Acetoacetyl-CoA (R00238, EC 2.3.1.9). Catalysed by acetyl-CoA C-acetyltransferase: N7L95_03790, N7L95_10845, N7L95_24735.
- L-Lysine <=> D-Lysine (R00460, EC 5.1.1.10). Catalysed by amino-acid racemase: N7L95_05330.
- L-2-Aminoadipate 6-semialdehyde <=> L-2-Aminoadipate (R13037). Catalysed by L-aminoadipate-semialdehyde dehydrogenase: N7L95_04155.
- [Dihydrolipoyllysine-residue succinyltransferase] S-glutaryldihydrolipoyllysine => Glutaryl-CoA. Glutaryl-CoA + Enzyme N6-(dihydrolipoyl)lysine <=> CoA + [Dihydrolipoyllysine-residue succinyltransferase] S-glutaryldihydrolipoyllysine (R02571, EC 2.3.1.61). Catalysed by 2-oxoglutarate dehydrogenase E2 component (dihydrolipoamide succinyltransferase): odhB (N7L95_04700).
- Enzyme N6-(dihydrolipoyl)lysine => Enzyme N6-(lipoyl)lysine. Enzyme N6-(dihydrolipoyl)lysine + NAD+ <=> Enzyme N6-(lipoyl)lysine + NADH + H+ (R07618, EC 1.8.1.4). Catalysed by dihydrolipoyl dehydrogenase: lpdA (N7L95_04695), lpdA (N7L95_05680).
- 5-Aminopentanal => 5-Aminopentanoate. 5-Aminopentanal + NAD+ + H2O <=> 5-Aminopentanoate + NADH + H+ (R12215, EC 1.2.1.19). Catalysed by aminobutyraldehyde dehydrogenase: N7L95_27805.
- Acetoacetate + Butanoyl-CoA => Acetoacetyl-CoA. Butanoyl-CoA + Acetoacetate <=> Butanoic acid + Acetoacetyl-CoA (R01365, EC 2.8.3.9). Catalysed by acetate CoA/acetoacetate CoA-transferase alpha subunit: N7L95_29560; acetate CoA/acetoacetate CoA-transferase beta subunit: N7L95_29555.
- D-Lysine <=> 6-Amino-2-oxohexanoate. D-Lysine + 2-Oxo acid <=> 6-Amino-2-oxohexanoate + D-Amino acid (R02851, EC 2.6.1.21). Catalysed by D-alanine transaminase: N7L95_19065.

Name of this pathway: Lysine degradation - Eleftheria terrae
KEGG pathway etb00310
Class: Metabolism > Amino acid metabolism
